MapMan bin: External stimuli response > symbiont > arbuscule branching
Species: Magnolia biondii
Database: MapMan bin assignment (PLAZA 5.0)
Identifier: 26.10.2
Parent bin: External stimuli response > symbiont
Child terms with annotated genes: External stimuli response > symbiont > arbuscule branching > GRAS transcription factor (RAM1) (1); External stimuli response > symbiont > arbuscule branching > RAM1-dependent transcription factor (WRI5) (3); External stimuli response > symbiont > arbuscule branching > transcription factor (RAD1) (4); External stimuli response > symbiont > arbuscule branching > transcription factor (MIG1) (5)

External stimuli response > symbiont > arbuscule branching > GRAS transcription factor (RAM1) (1):
MBI11_g13059_MAGBIO

External stimuli response > symbiont > arbuscule branching > RAM1-dependent transcription factor (WRI5) (3):
MBI12_g12389_MAGBIO, MBI04_g10408_MAGBIO, MBI04_g47135_MAGBIO

External stimuli response > symbiont > arbuscule branching > transcription factor (RAD1) (4):
MBI06_g03595_MAGBIO, MBI08_g09148_MAGBIO, MBI11_g13059_MAGBIO, MBI18_g05693_MAGBIO

External stimuli response > symbiont > arbuscule branching > transcription factor (MIG1) (5):
- MBI18_g09201_MAGBIO
- MBI18_g17312_MAGBIO
- MBI18_g29262_MAGBIO
- MBI19_g07232_MAGBIO
- MBI19_g07233_MAGBIO
